Hopanoid biosynthesis in Desulfitobacterium hafniense DCB-2

Class: Secondary metabolite biosynthesis. Proteins placed by automatic annotation (unreviewed entries).

Other members. Genes: Dhaf_4682 (B8FXS8)
